Pathway: Nicotinate and nicotinamide metabolism - Ammonicoccus fulvus
KEGG pathway afuv00760
Organism: Ammonicoccus fulvus (Prokaryotes > Bacteria > Actinomycetota > Ammonicoccus)
Derived from the reference map by orthology, which does not show that the pathway is active here.
Class: Metabolism > Metabolism of cofactors and vitamins

NAD biosynthesis, aspartate => quinolinate => NAD (module M00115, complete in this genome):
1) L-Aspartate => Iminoaspartate. L-Aspartate + Oxygen <=> Iminoaspartate + Hydrogen peroxide (R00481, EC 1.4.3.16). Catalysed by L-aspartate oxidase: nadB (AADG42_07425).
2) Iminoaspartate => Quinolinate. Quinolinate + 2 H2O + Orthophosphate <=> Iminoaspartate + Glycerone phosphate (R04292, EC 2.5.1.72). Catalysed by quinolinate synthase: nadA (AADG42_07430).
3) Quinolinate => Nicotinate D-ribonucleotide. Nicotinate D-ribonucleotide + Diphosphate + CO2 <=> Quinolinate + 5-Phospho-alpha-D-ribose 1-diphosphate (R03348, EC 2.4.2.19). Catalysed by nicotinate-nucleotide pyrophosphorylase (carboxylating): nadC (AADG42_07420).
4) Nicotinate D-ribonucleotide <=> Deamino-NAD+. ATP + Nicotinate D-ribonucleotide <=> Diphosphate + Deamino-NAD+ (R03005, EC 2.7.7.1, 2.7.7.18). Catalysed by nicotinate-nucleotide adenylyltransferase: nadD (AADG42_06980); HTH-type transcriptional regulator, transcriptional repressor of NAD biosynthesis genes: AADG42_00530.
5) Deamino-NAD+ => NAD+. ATP + Deamino-NAD+ + Ammonia <=> AMP + Diphosphate + NAD+ (R00189, EC 6.3.1.5). Catalysed by NAD+ synthase: nadE (AADG42_14150).

Further reactions:
  Succinate semialdehyde => Succinate. Succinate semialdehyde + NAD+ + H2O <=> Succinate + NADH + H+ (R00713, EC 1.2.1.16). Catalysed by succinate-semialdehyde dehydrogenase / glutarate-semialdehyde dehydrogenase: AADG42_15775.
  Succinate semialdehyde => Succinate. Succinate semialdehyde + NADP+ + H2O <=> Succinate + NADPH + H+ (R00714, EC 1.2.1.16, 1.2.1.79). Catalysed by succinate-semialdehyde dehydrogenase / glutarate-semialdehyde dehydrogenase: AADG42_15775.
  Nicotinate D-ribonucleotide <=> Nicotinate. Nicotinate D-ribonucleotide + Diphosphate + ADP + Orthophosphate <=> Nicotinate + 5-Phospho-alpha-D-ribose 1-diphosphate + ATP + H2O + H+ (R01724, EC 6.3.4.21). Catalysed by nicotinate phosphoribosyltransferase: AADG42_06340.
  Nicotinate D-ribonucleotide => Nicotinate D-ribonucleoside. Nicotinate D-ribonucleotide + H2O <=> Nicotinate D-ribonucleoside + Orthophosphate (R03346, EC 3.1.3.5). Catalysed by 5'-nucleotidase: AADG42_00115.
  Nicotinate D-ribonucleoside <=> Nicotinate. Nicotinate D-ribonucleoside + Orthophosphate <=> Nicotinate + alpha-D-Ribose 1-phosphate + H+ (R02295, EC 2.4.2.1). Catalysed by purine-nucleoside phosphorylase: AADG42_06015.
  Deamino-NAD+ => Nicotinate D-ribonucleotide. Deamino-NAD+ + H2O <=> AMP + Nicotinate D-ribonucleotide (R03004, EC 3.6.1.22). Catalysed by NAD+ diphosphatase: nudC (AADG42_08180).
  Nicotinamide => Nicotinate. Nicotinamide + H2O <=> Nicotinate + Ammonia (R01268, EC 3.5.1.19). Catalysed by nicotinamidase/pyrazinamidase: AADG42_06335.
  NAD+ => Nicotinamide D-ribonucleotide. NAD+ + H2O <=> AMP + Nicotinamide D-ribonucleotide (R00103, EC 3.6.1.22). Catalysed by NAD+ diphosphatase: nudC.
  Nicotinamide D-ribonucleotide <=> NAD+. ATP + Nicotinamide D-ribonucleotide <=> Diphosphate + NAD+ (R00137, EC 2.7.7.1, 2.7.7.18). Catalysed by nicotinate-nucleotide adenylyltransferase: nadD; HTH-type transcriptional regulator, transcriptional repressor of NAD biosynthesis genes: AADG42_00530.
  NAD+ => NADP+. ATP + NAD+ <=> ADP + NADP+ (R00104, EC 2.7.1.23). Catalysed by NAD+ kinase: AADG42_12170.
  NAD+ => Nicotinamide. NAD+ + Histone N6-acetyl-L-lysine + H2O <=> Nicotinamide + Histone-L-lysine + O-Acetyl-ADP-ribose + H+ (R10633, EC 2.3.1.286). Catalysed by NAD-dependent protein deacetylase/lipoamidase: AADG42_01045.
  NAD+ => Nicotinamide. NAD+ + Protein N6-acetyl-L-lysine + H2O <=> Nicotinamide + Protein lysine + O-Acetyl-ADP-ribose + H+ (R10634, EC 2.3.1.286). Catalysed by NAD-dependent protein deacetylase/lipoamidase: AADG42_01045.
  NAD+ <=> NADP+. NADPH + NAD+ + H+ <=> NADP+ + NADH + H+ (R13176, EC 7.1.1.1). Catalysed by proton-translocating NAD(P)+ transhydrogenase subunit alpha: AADG42_15850; proton-translocating NAD(P)+ transhydrogenase subunit beta: pntB (AADG42_15855).
  Nicotinamide D-ribonucleotide => Nicotinate D-ribonucleotide. Nicotinamide D-ribonucleotide + H2O <=> Nicotinate D-ribonucleotide + Ammonia (R02322, EC 3.5.1.42). Catalysed by nicotinamide-nucleotide amidase: AADG42_11850.
  Nicotinamide D-ribonucleotide => Nicotinamide-beta-riboside. Nicotinamide D-ribonucleotide + H2O <=> Nicotinamide-beta-riboside + Orthophosphate (R02323, EC 3.1.3.5). Catalysed by 5'-nucleotidase: AADG42_00115.
  Nicotinamide-beta-riboside <=> Nicotinamide. Nicotinamide-beta-riboside + Orthophosphate <=> Nicotinamide + alpha-D-Ribose 1-phosphate (R02294, EC 2.4.2.1). Catalysed by purine-nucleoside phosphorylase: AADG42_06015.
  Nicotinamide-beta-riboside => Nicotinamide D-ribonucleotide. ATP + Nicotinamide-beta-riboside <=> ADP + Nicotinamide D-ribonucleotide (R02324, EC 2.7.1.22). Catalysed by HTH-type transcriptional regulator, transcriptional repressor of NAD biosynthesis genes: AADG42_00530.

Modules complete in this genome:
  NAD biosynthesis, aspartate => quinolinate => NAD (M00115)
